Dimethylallyl diphosphate biosynthesis in Vallicoccus soli

Class: Isoprenoid biosynthesis. Proteins placed by automatic annotation (unreviewed entries).

Sub-pathway: dimethylallyl diphosphate from (2E)-4-hydroxy-3-methylbutenyl diphosphate
Step 1 of 1: 4-hydroxy-3-methylbut-2-enyl diphosphate reductase (EC 1.17.7.4). Genes: ispH (D5H78_03220, A0A3A3Z3J5)
  isopentenyl diphosphate + 2 oxidized [2Fe-2S]-[ferredoxin] + H2O = (2E)-4-hydroxy-3-methylbut-2-enyl diphosphate + 2 reduced [2Fe-2S]-[ferredoxin] + 2 H(+) [RHEA:24488]
  dimethylallyl diphosphate + 2 oxidized [2Fe-2S]-[ferredoxin] + H2O = (2E)-4-hydroxy-3-methylbut-2-enyl diphosphate + 2 reduced [2Fe-2S]-[ferredoxin] + 2 H(+) [RHEA:24825]

Sub-pathway: dimethylallyl diphosphate from isopentenyl diphosphate
Step 1 of 1: isopentenyl-diphosphate Delta-isomerase (EC 5.3.3.2). Genes: idi (D5H78_10600, A0A3A3Z146)
  isopentenyl diphosphate = dimethylallyl diphosphate [RHEA:23284]
